Organism: Fragaria vesca
Source: MapMan bin assignment (PLAZA 5.0)

Genes assigned to this bin (61):
FvH4_2g17700, FvH4_6g22853, FvH4_2g21650, FvH4_6g12430, FvH4_5g36460, FvH4_1g13060, FvH4_1g14980, FvH4_2g37780, FvH4_3g14660, FvH4_5g30730, FvH4_3g01840, FvH4_7g18341, FvH4_6g39950, FvH4_7g16960, FvH4_2g12610, FvH4_2g12570, FvH4_2g16000, FvH4_1g14990, FvH4_2g09062, FvH4_5g00300, FvH4_6g35560, FvH4_5g29070, FvH4_7g07800, FvH4_7g18350, FvH4_6g39983,
FvH4_2g09061, FvH4_4g32270, FvH4_3g46080, FvH4_7g07750, FvH4_6g39990, FvH4_2g12620, FvH4_2g12820, FvH4_2g08840, FvH4_2g12640, FvH4_1g21540, FvH4_2g12830, FvH4_2g40270, FvH4_5g36541, FvH4_6g20700, FvH4_7g27730, FvH4_4g22740, FvH4_2g05800, FvH4_5g36510, FvH4_6g12410, FvH4_1g24380, FvH4_2g08860, FvH4_6g39970, FvH4_6g42990, FvH4_2g12590, FvH4_1g20010,
FvH4_5g30720, FvH4_3g39750, FvH4_2g18980, FvH4_5g35760, FvH4_3g18491, FvH4_7g25330, FvH4_5g17150, FvH4_6g20720, FvH4_2g08670, FvH4_2g18990, FvH4_6g22854

MapMan bin: Enzyme classification > EC_1 oxidoreductases > EC_1.10 oxidoreductase acting on diphenol or related substance as donor
Identifier: 50.1.10
Parent bin: Enzyme classification > EC_1 oxidoreductases
